A KEGG organism pathway
Organism: Pseudophryne corroboree (corroboree frog) (Eukaryotes > Animals > Amphibians > Anura)
Derived from the reference map by orthology, which does not show that the pathway is active here.

## Interactions and regulation (reference wiring, genes placed by orthology)
Key: -> activation, -| inhibition, => induced expression, =| repressed expression, --- binding, -+- dissociation, ..> indirect effect, -/- lost interaction, ... state change.
SHC1 -> SOS1/SOS2
SOS1/SOS2 -> 134966282 [KRAS]
134966282 [KRAS] -> BRAF
BRAF --- YWHAQ/YWHAZ/YWHAB
BRAF phosphorylates MAP2K1
MAP2K1 phosphorylates MAPK1
MAPK1 phosphorylates ETS1
MAPK1 -| ETV6 (phosphorylation)
ETS1 => PROX1
ETV6 =| PROX1
RASA1 -| 134966282 [KRAS]
PTPN11/134966421 [PTPN11] -> GRB2
GRB2 -> SOS1/SOS2
RASA3 -| 134966282 [KRAS]
PPP2CB/PPP2CA dephosphorylates KSR2 and BRAF
KSR2 --- YWHAQ/YWHAZ/YWHAB
CNKSR2/134949658 [CNKSR2] -> BRAF
IPO7 -> MAPK1
XPO1 -| ETV6
SIAH1 --- TBL1XR1/TBL1X
SIAH1 -> UBE2D3/UBE2D4/UBE2D1
RAC1 -> MAP3K9
MAP3K9 phosphorylates MAP2K7
MAP2K7 phosphorylates MAPK10/135054957 [JNK]
MAPK10/135054957 [JNK] phosphorylates JUN
MAPK10/135054957 [JNK] -| ETV6 (phosphorylation)
ETV6 =| BMP4
PPM1B -| MAP3K9; MAP3K7 (dephosphorylation)
MAP3K7 phosphorylates MAP2K7 and MAP2K4
MAP2K4 phosphorylates MAPK10/135054957 [JNK]
STRN/STRN3 --- MAPK10/135054957 [JNK]; MAP2K7; JUN
JUN => BMP4
TAB2 --- MAP3K7
BMP4 -> BMPR1B
BMPR1B ..> MAPK12 group (MAPK12, MAPK11, 134958425 [P38], 135041345 [P38])
MAPK12 group phosphorylates MEF2A
MAPK12 group => TBX2 (indirect effect)
MEF2A => SOD2

## Genes
ETS1 (134966707): C-ets-1 [K02678]
SOS1 (134910228): son of sevenless [K03099]
SOS2 (134980694): son of sevenless [K03099]
ETV6 (134933800): ETS translocation variant 6/7 [K03211]
RASA1 (135060173): Ras GTPase-activating protein 1 [K04352]
GRB2 (135055973): growth factor receptor-bound protein 2 [K04364]
BRAF (134933620): B-Raf proto-oncogene serine/threonine-protein kinase [K04365; EC 2.7.11.1]
MAP2K1 (134931826): mitogen-activated protein kinase kinase 1 [K04368; EC 2.7.12.2]
MAPK1 (135070633): mitogen-activated protein kinase 1/3 [K04371; EC 2.7.11.24]
PPP2CB (134913992): serine/threonine-protein phosphatase 2A catalytic subunit [K04382; EC 3.1.3.16]
PPP2CA (134933479): serine/threonine-protein phosphatase 2A catalytic subunit [K04382; EC 3.1.3.16]
RAC1 (134945282): Ras-related C3 botulinum toxin substrate 1 [K04392]
TAB2 (134909991): TAK1-binding protein 2 [K04404]
MAP3K9 (134980449): mitogen-activated protein kinase kinase kinase 9 [K04417; EC 2.7.11.25]
MAP3K5 (134909952): mitogen-activated protein kinase kinase kinase 5 [K04426; EC 2.7.11.25]
MAP3K7 (134909757): mitogen-activated protein kinase kinase kinase 7 [K04427; EC 2.7.11.25]
MAP3K4 (134910001): mitogen-activated protein kinase kinase kinase 4 [K04428; EC 2.7.11.25]
MAP2K4 (135056141): mitogen-activated protein kinase kinase 4 [K04430; EC 2.7.12.2]
MAP2K7 (134936582): mitogen-activated protein kinase kinase 7 [K04431; EC 2.7.12.2]
MAPK10 (134912034): mitogen-activated protein kinase 8/9/10 (c-Jun N-terminal kinase) [K04440; EC 2.7.11.24]
135054957: mitogen-activated protein kinase 8/9/10 (c-Jun N-terminal kinase) [K04440; EC 2.7.11.24]
MAPK12 (134932595): p38 MAP kinase [K04441; EC 2.7.11.24]
MAPK11 (134932597): p38 MAP kinase [K04441; EC 2.7.11.24]
134958425: p38 MAP kinase [K04441; EC 2.7.11.24]
135041345: p38 MAP kinase [K04441; EC 2.7.11.24]
JUN (134957390): transcription factor AP-1 [K04448]
PPM1B (134910389): protein phosphatase 1B [K04461; EC 3.1.3.16]
SIAH1 (134969554): E3 ubiquitin-protein ligase SIAH1 [K04506; EC 2.3.2.27]
TBL1XR1 (134909428): transducin (beta)-like 1 [K04508]
TBL1X (135048271): transducin (beta)-like 1 [K04508]
SOD2 (134910137): superoxide dismutase, Fe-Mn family [K04564; EC 1.15.1.1]
BMP4 (134981161): bone morphogenetic protein 4 [K04662]
SRC (135055835): tyrosine-protein kinase Src [K05704; EC 2.7.10.2]
SHC1 (135040597): SHC-transforming protein 1 [K06279]
UBE2D3 (134910353): ubiquitin-conjugating enzyme E2 D [K06689; EC 2.3.2.23]
UBE2D4 (134936707): ubiquitin-conjugating enzyme E2 D [K06689; EC 2.3.2.23]
UBE2D1 (135056494): ubiquitin-conjugating enzyme E2 D [K06689; EC 2.3.2.23]
134966421: tyrosine-protein phosphatase non-receptor type 11 [K07293; EC 3.1.3.48]
PTPN11 (135065444): tyrosine-protein phosphatase non-receptor type 11 [K07293; EC 3.1.3.48]
TEC (134926159): tyrosine-protein kinase Tec [K07364; EC 2.7.10.2]
134966282: GTPase KRas [K07827]
CYLD (134969390): ubiquitin carboxyl-terminal hydrolase CYLD [K08601; EC 3.4.19.12]
MEF2A (134931874): MADS-box transcription enhancer factor 2A [K09260]
TBX2 (135031618): T-box protein 2 [K10176]
RASA3 (135023371): Ras GTPase-activating protein 3 [K12380]
BMPR1B (134909976): bone morphogenetic protein receptor type-1B [K13578; EC 2.7.11.30]
XPO1 (134910451): exportin-1 [K14290]
YWHAQ (134909041): 14-3-3 protein beta/theta/zeta [K16197]
YWHAZ (134928467): 14-3-3 protein beta/theta/zeta [K16197]
YWHAB (135055468): 14-3-3 protein beta/theta/zeta [K16197]
134949658: connector enhancer of kinase suppressor of Ras 2 [K17536]
CNKSR2 (135049831): connector enhancer of kinase suppressor of Ras 2 [K17536]
STRN (134910173): striatin 1/3/4 [K17608]
STRN3 (134980587): striatin 1/3/4 [K17608]
KSR2 (135065083): kinase suppressor of Ras 2 [K18529; EC 2.7.11.1]
PROX1 (134910731): prospero homeobox 1 [K20211]
IPO7 (134968581): importin-7 [K20223]

The pathway described above: MAPK signaling pathway - fly - Pseudophryne corroboree (corroboree frog)
KEGG pathway pcob04013
Class: Environmental Information Processing > Signal transduction
